Pathway: Degradation of flavonoids - Burkholderia mallei NCTC 10247
KEGG pathway bmaz00946
Organism: Burkholderia mallei NCTC 10247 (Prokaryotes > Bacteria > Betaproteobacteria > Burkholderia)
Derived from the reference map by orthology, which does not show that the pathway is active here.
Class: Metabolism > Biosynthesis of other secondary metabolites

Reactions:
Daidzin => Daidzein. Daidzin + H2O <=> Daidzein + beta-D-Glucose (R13051, EC 3.2.1.21). Catalysed by beta-glucosidase: BM44_3186, BM44_3187.
Genistin => Genistein. Genistin + H2O <=> Genistein + beta-D-Glucose (R13052, EC 3.2.1.21). Catalysed by beta-glucosidase: BM44_3186, BM44_3187.
Isoquercitrin => Quercetin. Isoquercitrin + H2O <=> Quercetin + beta-D-Glucose (R13065, EC 3.2.1.21). Catalysed by beta-glucosidase: BM44_3186, BM44_3187.
Naringenin 7-O-beta-D-glucoside => Naringenin. Naringenin 7-O-beta-D-glucoside + H2O <=> Naringenin + beta-D-Glucose (R13081, EC 3.2.1.21). Catalysed by beta-glucosidase: BM44_3186, BM44_3187.
